L-valine biosynthesis in Priestia koreensis

Class: Amino-acid biosynthesis. Proteins placed by automatic annotation (unreviewed entries).

Sub-pathway: L-valine from pyruvate
Step 1 of 4: acetolactate synthase (EC 2.2.1.6). Genes: AMD01_08425 (A0A0M0L7A9), AMD01_08420 (A0A0M0L872)
  2 pyruvate + H(+) = (2S)-2-acetolactate + CO2 [RHEA:25249]
Step 2 of 4: ketol-acid reductoisomerase (NADP(+)) (EC 1.1.1.86); ketol-acid reductoisomerase [NAD(P)(+)] (EC 1.1.1.383). Genes: ilvC (AMD01_08430, A0A0M0L783)
  (2R)-2,3-dihydroxy-3-methylbutanoate + NADP(+) = (2S)-2-acetolactate + NADPH + H(+) [RHEA:22068]
  (2R,3R)-2,3-dihydroxy-3-methylpentanoate + NADP(+) = (S)-2-ethyl-2-hydroxy-3-oxobutanoate + NADPH + H(+) [RHEA:13493]
Step 3 of 4: dihydroxy-acid dehydratase (EC 4.2.1.9). Genes: ilvD (AMD01_03340, A0A0M0LI78)
  (2R,3R)-2,3-dihydroxy-3-methylpentanoate = (S)-3-methyl-2-oxopentanoate + H2O [RHEA:27694]
  (2R)-2,3-dihydroxy-3-methylbutanoate = 3-methyl-2-oxobutanoate + H2O [RHEA:24809]
Step 4 of 4: branched-chain-amino-acid transaminase (EC 2.6.1.42). Genes: AMD01_06435 (A0A0M0L9C9)
  L-isoleucine + 2-oxoglutarate = (S)-3-methyl-2-oxopentanoate + L-glutamate [RHEA:24801]
  L-valine + 2-oxoglutarate = 3-methyl-2-oxobutanoate + L-glutamate [RHEA:24813]
  L-leucine + 2-oxoglutarate = 4-methyl-2-oxopentanoate + L-glutamate [RHEA:18321]
